Organism: Hordeum vulgare
Source: MapMan bin assignment (PLAZA 5.0)

Genes assigned to this bin (2):
- Horvu_MOREX_3H01G524600
- Horvu_MOREX_3H01G524700

MapMan bin: Carbohydrate metabolism > starch metabolism > degradation > maltose metabolism > cytosolic alpha-glucan phosphorylase
Identifier: 3.2.3.5.2
Parent bin: Carbohydrate metabolism > starch metabolism > degradation > maltose metabolism
